Organism: Achlya hypogyna. Proteins placed by automatic annotation (unreviewed entries).

Sub-pathway: AMP from adenosine
Step 1 of 1: adenosine kinase (EC 2.7.1.20). Genes: ACHHYP_11567 (A0A1V9ZHH2), ACHHYP_02405 (A0A1V9ZSQ1)
  adenosine + ATP = AMP + ADP + H(+) [RHEA:20824]

Pathway: AMP biosynthesis via salvage pathway (purine metabolism) in Achlya hypogyna.
